Target: CHST3
Organism: Homo sapiens
Evidence: text mining, prediction, high-throughput screens or automatic expansion of pathway diagrams; not curated as such by hand
Identifier: Q7LGC8
Protein name: Carbohydrate sulfotransferase 3

Text-mined or predicted regulation:
1. KDM5B (Lysine-specific demethylase 5B) induces transcription of CHST3 [IntAct, DoRothEA confidence D; PMID 24937458]
2. Transcription factors without a cited paper, each regulates transcription of CHST3: ADNP, KLF4, KLF6, SETDB1, TP63 [ReMap, DoRothEA confidence D]; CEBPA, CTCF, E2F1, EGR1, ESR1, FOS, FOXA1, MITF, STAT1, TFAP2C, VDR [PAZAR, DoRothEA confidence D]; HNF4A [HOCOMOCO, PAZAR, DoRothEA confidence C]